A KEGG organism pathway
Organism: Flavobacterium humidisoli (Prokaryotes > Bacteria > Bacteroidota > Flavobacterium)
The steps and any description are KEGG's general ones. This genome's genes are matched to them by orthology.

Genes:
M0M44_14040: aspartate/glutamate racemase family protein [K01779; EC 5.1.1.13]

This pathway is Nonribosomal peptide structures - Flavobacterium humidisoli.
KEGG pathway fhu01054
Class: Metabolism > Metabolism of terpenoids and polyketides
